Glutathione biosynthesis in Microvirga mediterraneensis

Class: Sulfur metabolism. Proteins placed by automatic annotation (unreviewed entries).

Sub-pathway: glutathione from L-cysteine and L-glutamate
Step 2 of 2: glutathione synthase (EC 6.3.2.3). Genes: gshB (H0S73_21655, A0A838BUY9)
  gamma-L-glutamyl-L-cysteine + glycine + ATP = glutathione + ADP + phosphate + H(+) [RHEA:13557]
